Ubiquinone biosynthesis in Bacillus anthracis Ames

Genome GCF_000007845.1 (Bacilli); 2 of 9 orthologous groups present.

- UbiH, 2-polyprenyl-6-methoxyphenol hydroxylase (COG0654; EC 1.14.13.240): BA_RS12910 (WP_000482042.1, 440 aa), BA_RS16785 (WP_000445390.1, 539 aa)
  a 2-(all-trans-polyprenyl)phenol + NADPH + O2 + H(+) = a 3-(all-trans-polyprenyl)benzene-1,2-diol + NADP(+) + H2O
- UbiG, 2-polyprenyl-6-hydroxyphenol methylase (COG2227; EC 2.1.1.222): BA_RS06090 (WP_001087866.1, 229 aa), BA_RS11910 (WP_000787474.1, 236 aa), BA_RS12395 (WP_000397595.1, 209 aa), BA_RS12405 (WP_001079463.1, 233 aa), BA_RS13210 (WP_001058973.1, 200 aa), BA_RS13430 (WP_001004302.1, 247 aa), BA_RS13640 (WP_000490885.1, 254 aa), BA_RS24915 (WP_001072230.1, 272 aa)
  a 3-(all-trans-polyprenyl)benzene-1,2-diol + S-adenosyl-L-methionine = a 2-methoxy-6-(all-trans-polyprenyl)phenol + S-adenosyl-L-homocysteine + H(+)
Not found in this genome: UbiC (COG3161), UbiA (COG0382), UbiD (COG0043), UbiX (COG0163), AarF (COG0661), COQ7 (COG2941), COQ4 (COG5031)
